CTP biosynthesis via de novo pathway in Sphingorhabdus wooponensis

Class: Pyrimidine metabolism. Proteins placed by automatic annotation (unreviewed entries).

Sub-pathway: UDP from UMP (UMPK route)
Step 1 of 1: UMP kinase (EC 2.7.4.22). Genes: pyrH (D7D48_05825, A0A426RV76)
  UMP + ATP = UDP + ADP [RHEA:24400]

Sub-pathway: CTP from UDP
Step 2 of 2: CTP synthase (glutamine hydrolyzing) (EC 6.3.4.2). Genes: pyrG (D7D48_04970, A0A426RTJ4)
  UTP + L-glutamine + ATP + H2O = CTP + L-glutamate + ADP + phosphate + 2 H(+) [RHEA:26426]
  L-glutamine + H2O = L-glutamate + NH4(+) [RHEA:15889]
  UTP + NH4(+) + ATP = CTP + ADP + phosphate + 2 H(+) [RHEA:16597]
